A KEGG organism pathway
Organism: Candidatus Kirkpatrickella diaphorinae (Prokaryotes > Bacteria > Alphaproteobacteria > Kirkpatrickella)
Genes are placed on KEGG's reference pathway by orthology. The organism may not use every step.

## Reaction sequence 1 (genes listed for only part of it)
1. D-Galactose <=> alpha-D-Galactose (R10619, EC 5.1.3.3). Catalysed by aldose 1-epimerase: N5W20_04725.
2. alpha-D-Galactose => alpha-D-Galactose 1-phosphate. Reaction R01092. No gene is listed for this step.
3. alpha-D-Galactose 1-phosphate + UDP-glucose <=> UDP-alpha-D-galactose + D-Glucose 1-phosphate. Reaction R00955. No gene is listed for this step.
4. UDP-alpha-D-galactose <=> UDP-glucose. UDP-glucose <=> UDP-alpha-D-galactose (R00291, EC 5.1.3.2). Catalysed by UDP-glucose 4-epimerase: galE (N5W20_04770).

## Further reactions
  Galactitol => D-Tagatose. Galactitol + NAD+ <=> D-Tagatose + NADH + H+ (R02928, EC 1.1.1.16). Catalysed by galactitol 2-dehydrogenase / sorbitol dehydrogenase: N5W20_07490.
  D-Tagatose <=> D-Tagatose 6-phosphate. ATP + D-Tagatose <=> ADP + D-Tagatose 6-phosphate (R02927, EC 2.7.1.101). Catalysed by tagatose kinase: N5W20_07500.
  D-Tagatose 6-phosphate <=> D-Fructose 6-phosphate (R11623, EC 5.1.3.40). Catalysed by D-tagatose 6-phosphate 4-epimerase: N5W20_07495.
  alpha-D-Glucose <=> alpha-D-Glucose 6-phosphate. ATP + alpha-D-Glucose <=> ADP + alpha-D-Glucose 6-phosphate (R01786, EC 2.7.1.2). Catalysed by glucokinase: glk (N5W20_02880).
  D-Glucose 1-phosphate <=> UDP-glucose. UTP + D-Glucose 1-phosphate <=> Diphosphate + UDP-glucose (R00289, EC 2.7.7.9). Catalysed by UTP--glucose-1-phosphate uridylyltransferase: galU (N5W20_02585).
  D-Glucose 1-phosphate <=> alpha-D-Glucose 6-phosphate (R00959, EC 5.4.2.2). Catalysed by phosphoglucomutase: pgm (N5W20_07125).

The pathway described above: Galactose metabolism - Candidatus Kirkpatrickella diaphorinae
KEGG pathway kdp00052
Class: Metabolism > Carbohydrate metabolism
